A KEGG organism pathway
Organism: Streptomyces chengbuensis (Prokaryotes > Bacteria > Actinomycetota > Streptomyces)
Projected from a reference pathway through KEGG orthologs, so not all of it need apply to this organism.

Reaction sequence 1
1) alpha-D-Glucose => alpha-D-Glucose 6-phosphate. ATP + alpha-D-Glucose <=> ADP + alpha-D-Glucose 6-phosphate (R01786, EC 2.7.1.2). Catalysed by glucokinase: QRN89_04070, QRN89_08880, QRN89_15915, QRN89_28455, QRN89_35050. Alternatively: Polyphosphate + alpha-D-Glucose <=> Polyphosphate + alpha-D-Glucose 6-phosphate (R02189, EC 2.7.1.63). Catalysed by polyphosphate glucokinase: QRN89_22355.
2) alpha-D-Glucose 6-phosphate <=> D-Fructose 6-phosphate (R13199, EC 5.3.1.9). Catalysed by glucose-6-phosphate isomerase: pgi (QRN89_07855).
3) D-Fructose 6-phosphate => D-Fructose 1,6-bisphosphate. ATP + D-Fructose 6-phosphate <=> ADP + D-Fructose 1,6-bisphosphate (R00756, EC 2.7.1.11). Catalysed by ATP-dependent phosphofructokinase / diphosphate-dependent phosphofructokinase: QRN89_04395, QRN89_08845, QRN89_24195.
4) D-Fructose 1,6-bisphosphate <=> Glycerone phosphate + D-Glyceraldehyde 3-phosphate (R01068, EC 4.1.2.13). Catalysed by fructose-bisphosphate aldolase, class II: QRN89_02815, fbaA (QRN89_18770).
5) Glycerone phosphate <=> D-Glyceraldehyde 3-phosphate. D-Glyceraldehyde 3-phosphate <=> Glycerone phosphate (R01015, EC 5.3.1.1). Catalysed by triosephosphate isomerase (TIM): tpiA (QRN89_07870).
6) D-Glyceraldehyde 3-phosphate <=> 3-Phospho-D-glyceroyl phosphate. D-Glyceraldehyde 3-phosphate + Orthophosphate + NAD+ <=> 3-Phospho-D-glyceroyl phosphate + NADH + H+ (R01061, EC 1.2.1.12). Catalysed by glyceraldehyde 3-phosphate dehydrogenase (phosphorylating): gap (QRN89_07880), gap (QRN89_26300), QRN89_33345.
7) 3-Phospho-D-glyceroyl phosphate <=> 3-Phospho-D-glycerate. ATP + 3-Phospho-D-glycerate <=> ADP + 3-Phospho-D-glyceroyl phosphate (R01512, EC 2.7.2.3). Catalysed by phosphoglycerate kinase: QRN89_07875.
8) 3-Phospho-D-glycerate <=> 2-Phospho-D-glycerate. 2-Phospho-D-glycerate <=> 3-Phospho-D-glycerate (R01518, EC 5.4.2.11). Catalysed by 2,3-bisphosphoglycerate-dependent phosphoglycerate mutase: QRN89_16125.
9) 2-Phospho-D-glycerate <=> Phosphoenolpyruvate. 2-Phospho-D-glycerate <=> Phosphoenolpyruvate + H2O (R00658, EC 4.2.1.11). Catalysed by enolase 1/2/3: eno (QRN89_14050).
10) Phosphoenolpyruvate => Pyruvate. ATP + Pyruvate <=> ADP + Phosphoenolpyruvate (R00200, EC 2.7.1.40). Catalysed by pyruvate kinase: pyk (QRN89_08200), pyk (QRN89_24180).

Reaction sequence 2
1) Oxaloacetate => Phosphoenolpyruvate. GTP + Oxaloacetate <=> GDP + Phosphoenolpyruvate + CO2 (R00431, EC 4.1.1.32). Catalysed by phosphoenolpyruvate carboxykinase (GTP): QRN89_21975. Alternatively: ITP + Oxaloacetate <=> IDP + Phosphoenolpyruvate + CO2 (R00726, EC 4.1.1.32). Catalysed by phosphoenolpyruvate carboxykinase (GTP): QRN89_21975.
2) Phosphoenolpyruvate <=> 2-Phospho-D-glycerate. Reaction R00658 (eno), as in step 9 of reaction sequence 1.
3) 2-Phospho-D-glycerate <=> 3-Phospho-D-glycerate. Reaction R01518 (QRN89_16125), as in step 8 of reaction sequence 1.
4) 3-Phospho-D-glycerate <=> 3-Phospho-D-glyceroyl phosphate. Reaction R01512 (QRN89_07875), as in step 7 of reaction sequence 1.
5) 3-Phospho-D-glyceroyl phosphate <=> D-Glyceraldehyde 3-phosphate. Reaction R01061 (gap, QRN89_33345), as in step 6 of reaction sequence 1.
6) D-Glyceraldehyde 3-phosphate <=> Glycerone phosphate. Reaction R01015 (tpiA), as in step 5 of reaction sequence 1.
7) Glycerone phosphate + D-Glyceraldehyde 3-phosphate <=> D-Fructose 1,6-bisphosphate. Reaction R01068 (QRN89_02815, fbaA), as in step 4 of reaction sequence 1.
8) D-Fructose 1,6-bisphosphate => D-Fructose 6-phosphate. D-Fructose 1,6-bisphosphate + H2O <=> D-Fructose 6-phosphate + Orthophosphate (R00762, EC 3.1.3.11). Catalysed by fructose-1,6-bisphosphatase II: glpX (QRN89_22320).

Reaction sequence 3
1) Pyruvate + Thiamin diphosphate => 2-(alpha-Hydroxyethyl)thiamine diphosphate. Pyruvate + Thiamin diphosphate <=> 2-(alpha-Hydroxyethyl)thiamine diphosphate + CO2 (R00014, EC 1.2.4.1). Catalysed by pyruvate dehydrogenase E1 component subunit alpha: pdhA (QRN89_01220); pyruvate dehydrogenase E1 component subunit beta: QRN89_01225; pyruvate dehydrogenase E1 component: aceE (QRN89_09160), aceE (QRN89_10795), aceE (QRN89_33410).
2) 2-(alpha-Hydroxyethyl)thiamine diphosphate + Enzyme N6-(lipoyl)lysine <=> [Dihydrolipoyllysine-residue acetyltransferase] S-acetyldihydrolipoyllysine + Thiamin diphosphate (R03270, EC 1.2.4.1). Catalysed by pyruvate dehydrogenase E1 component subunit alpha: pdhA; pyruvate dehydrogenase E1 component subunit beta: QRN89_01225; pyruvate dehydrogenase E1 component: aceE.
3) [Dihydrolipoyllysine-residue acetyltransferase] S-acetyldihydrolipoyllysine <=> Acetyl-CoA + Enzyme N6-(dihydrolipoyl)lysine. Acetyl-CoA + Enzyme N6-(dihydrolipoyl)lysine <=> CoA + [Dihydrolipoyllysine-residue acetyltransferase] S-acetyldihydrolipoyllysine (R02569, EC 2.3.1.12). Catalysed by pyruvate dehydrogenase E2 component (dihydrolipoyllysine-residue acetyltransferase): QRN89_01230, sucB (QRN89_09150).
Alternative to steps 1-3: Pyruvate => Acetyl-CoA. Pyruvate + CoA + NAD+ <=> Acetyl-CoA + CO2 + NADH + H+ (R00209, EC 1.2.1.104). Catalysed by pyruvate dehydrogenase E1 component subunit alpha: pdhA; pyruvate dehydrogenase E1 component subunit beta: QRN89_01225; pyruvate dehydrogenase E1 component: aceE; dihydrolipoyl dehydrogenase: lpdA (QRN89_09145); pyruvate dehydrogenase E2 component (dihydrolipoyllysine-residue acetyltransferase): QRN89_01230, sucB. Alternatively: 2 Reduced ferredoxin + Acetyl-CoA + CO2 + 2 H+ <=> 2 Oxidized ferredoxin + Pyruvate + CoA (R01196, EC 1.2.7.11). Catalysed by 2-oxoglutarate/2-oxoacid ferredoxin oxidoreductase subunit alpha: QRN89_20395; 2-oxoglutarate/2-oxoacid ferredoxin oxidoreductase subunit beta: QRN89_20390.
4) Enzyme N6-(dihydrolipoyl)lysine <=> Enzyme N6-(lipoyl)lysine. Enzyme N6-(dihydrolipoyl)lysine + NAD+ <=> Enzyme N6-(lipoyl)lysine + NADH + H+ (R07618, EC 1.8.1.4). Catalysed by dihydrolipoyl dehydrogenase: lpdA.

Further reactions
alpha-D-Glucose <=> beta-D-Glucose (R01602, EC 5.1.3.3). Catalysed by aldose 1-epimerase: QRN89_18760.
beta-D-Glucose => beta-D-Glucose 6-phosphate. ATP + beta-D-Glucose <=> ADP + beta-D-Glucose 6-phosphate (R01600, EC 2.7.1.2). Catalysed by glucokinase: QRN89_04070, QRN89_08880, QRN89_15915, QRN89_28455, QRN89_35050.
beta-D-Glucose => beta-D-Glucose 6-phosphate. Polyphosphate + beta-D-Glucose <=> Polyphosphate + beta-D-Glucose 6-phosphate (R02187, EC 2.7.1.63). Catalysed by polyphosphate glucokinase: QRN89_22355.
alpha-D-Glucose 6-phosphate <=> beta-D-Glucose 6-phosphate (R02739, EC 5.3.1.9). Catalysed by glucose-6-phosphate isomerase: pgi.
alpha-D-Glucose 6-phosphate <=> beta-D-Fructose 6-phosphate (R02740, EC 5.3.1.9). Catalysed by glucose-6-phosphate isomerase: pgi.
D-Fructose 6-phosphate <=> D-Fructose 1,6-bisphosphate. Diphosphate + D-Fructose 6-phosphate <=> Orthophosphate + D-Fructose 1,6-bisphosphate (R00764, EC 2.7.1.90). Catalysed by ATP-dependent phosphofructokinase / diphosphate-dependent phosphofructokinase: QRN89_04395, QRN89_08845, QRN89_24195.
Pyruvate <=> Phosphoenolpyruvate. ATP + Pyruvate + Orthophosphate <=> AMP + Phosphoenolpyruvate + Diphosphate (R00206, EC 2.7.9.1). Catalysed by pyruvate, orthophosphate dikinase: ppdK (QRN89_01025), ppdK (QRN89_11170).
Acetyl-CoA => Acetate. ATP + Acetate + CoA <=> ADP + Acetyl-CoA + Orthophosphate (R00229, EC 6.2.1.13). Catalysed by acetate---CoA ligase (ADP-forming): QRN89_15295.
Acetate => Acetyl-CoA. ATP + Acetate + CoA <=> AMP + Diphosphate + Acetyl-CoA (R00235, EC 6.2.1.1). Catalysed by acetyl-CoA synthetase: acsA (QRN89_01215), acs (QRN89_19125), QRN89_27890.
Acetaldehyde <=> Acetate. Acetaldehyde + NAD+ + H2O <=> Acetate + NADH + H+ (R00710, EC 1.2.1.3). Catalysed by aldehyde dehydrogenase (NAD+): QRN89_03795, QRN89_06690, QRN89_10310, QRN89_19445, QRN89_21715.
Acetaldehyde <=> Acetate. Acetaldehyde + NADP+ + H2O <=> Acetate + NADPH + H+ (R00711, EC 1.2.1.-). Catalysed by aldehyde dehydrogenase: QRN89_33455.
Ethanol <=> Acetaldehyde. Ethanol + NAD+ <=> Acetaldehyde + NADH + H+ (R00754, EC 1.1.1.1). Catalysed by S-(hydroxymethyl)glutathione dehydrogenase / alcohol dehydrogenase: QRN89_06685, QRN89_10155; acetaldehyde dehydrogenase / alcohol dehydrogenase: adhE (QRN89_26310); alcohol dehydrogenase, propanol-preferring: QRN89_03465, QRN89_12205, QRN89_34585.
D-Glucose 1-phosphate <=> alpha-D-Glucose 6-phosphate (R00959, EC 5.4.2.2). Catalysed by phosphoglucomutase: pgm (QRN89_33230).
D-Glucose => alpha-D-Glucose 6-phosphate. Protein N(pi)-phospho-L-histidine + D-Glucose <=> Protein histidine + alpha-D-Glucose 6-phosphate (R02738, EC 2.7.1.199). Catalysed by sugar PTS system EIIA component: QRN89_04995, QRN89_35010.
Salicin => Salicin 6-phosphate. Protein N(pi)-phospho-L-histidine + Salicin <=> Protein histidine + Salicin 6-phosphate (R04394, EC 2.7.1.-). Catalysed by sugar PTS system EIIA component: QRN89_04995, QRN89_35010.
Salicin 6-phosphate => beta-D-Glucose 6-phosphate. Salicin 6-phosphate + H2O <=> Salicyl alcohol + beta-D-Glucose 6-phosphate (R05134, EC 3.2.1.86). Catalysed by 6-phospho-beta-glucosidase: QRN89_11995, QRN89_30795.
Arbutin => Arbutin 6-phosphate. Protein N(pi)-phospho-L-histidine + Arbutin <=> Protein histidine + Arbutin 6-phosphate (R05132, EC 2.7.1.-). Catalysed by sugar PTS system EIIA component: QRN89_04995, QRN89_35010.
Arbutin 6-phosphate => beta-D-Glucose 6-phosphate. Arbutin 6-phosphate + H2O <=> Hydroquinone + beta-D-Glucose 6-phosphate (R05133, EC 3.2.1.86). Catalysed by 6-phospho-beta-glucosidase: QRN89_11995, QRN89_30795.

The pathway described above: Glycolysis / Gluconeogenesis - Streptomyces chengbuensis
KEGG pathway sche00010
Class: Metabolism > Carbohydrate metabolism

Glycolysis is the process of converting glucose into pyruvate and generating small amounts of ATP (energy) and NADH (reducing power). It is a central pathway that produces important precursor metabolites: six-carbon compounds of glucose-6P and fructose-6P and three-carbon compounds of glycerone-P, glyceraldehyde-3P, glycerate-3P, phosphoenolpyruvate, and pyruvate. Acetyl-CoA, another important precursor metabolite, is produced by oxidative decarboxylation of pyruvate. When the enzyme genes of this pathway are examined in completely sequenced genomes, the reaction steps of three-carbon compounds from glycerone-P to pyruvate form a conserved core module, which is found in almost all organisms and which sometimes contains operon structures in bacterial genomes. Gluconeogenesis is a synthesis pathway of glucose from noncarbohydrate precursors. It is essentially a reversal of glycolysis with minor variations of alternative paths.

Modules complete in this genome
Glycolysis, core module involving three-carbon compounds (M00002)
Gluconeogenesis, oxaloacetate => fructose-6P (M00003)
Glycolysis (Embden-Meyerhof pathway), glucose => pyruvate (M00001)
Pyruvate oxidation, pyruvate => acetyl-CoA (M00307)
